Organism: Brassica rapa FPsc
Source: Brapa_FPscCyc table of 20180702 (computationally predicted pathway/genome database)

Reactions in order:
1. a very-long-chain 2,3,4-saturated fatty acyl CoA + malonyl-CoA => a very-long-chain 3-oxoacyl-CoA + CO2 + coenzyme A (EC 2.3.1.199)
   enzyme: very-long-chain 3-ketoacyl-CoA synthase, encoded by Brara.A00395, Brara.A03665, Brara.A03666, Brara.B00145, Brara.B01798, Brara.B02422, Brara.B03471, Brara.C03155, Brara.C04138, Brara.C04403, Brara.D01590, Brara.D01714, Brara.E00109, Brara.E03279, Brara.F00474, Brara.F01375, Brara.F03791, Brara.G00331, Brara.G00373, Brara.G01390, Brara.G02418, Brara.G02519, Brara.G03319, Brara.H01198, Brara.H01199, Brara.H02902, Brara.I00991, Brara.I03084, Brara.I04402, Brara.I04736, Brara.I05591, Brara.J00068, Brara.J00238, Brara.J02699, Brara.J02730, Brara.K00357, Brara.K01290
2. a very-long-chain 3-oxoacyl-CoA + NADPH + H+ => a very-long-chain (3R)-3-hydroxyacyl-CoA + NADP+ (EC 1.1.1.330)
   enzyme: very-long-chain 3-oxoacyl-CoA reductase, encoded by Brara.A01343, Brara.A01410, Brara.C00077, Brara.C04138, Brara.D02282, Brara.E00757, Brara.H00278, Brara.H01144, Brara.I01291, Brara.I01308, Brara.I02332, Brara.I03041, Brara.I05591, Brara.J00068, Brara.J00692, Brara.J02699, Brara.J02772, Brara.J02869, Brara.K00738
3. a very-long-chain (3R)-3-hydroxyacyl-CoA => a very-long-chain (2E)-2-enoyl-CoA + H2O (EC 4.2.1.134)
   enzyme: very-long-chain 3-hydroxyacyl-CoA dehydratase, encoded by Brara.B01072, Brara.C00423, Brara.C04138, Brara.I05591, Brara.J00068, Brara.J02305, Brara.J02699
   enzyme: very-long-chain (3R)-3-hydroxyacyl-CoA dehydratase, encoded by Brara.J01395, Brara.G03411, Brara.C01045
4. a very-long-chain (2E)-2-enoyl-CoA + NADPH + H+ => a very-long-chain 2,3,4-saturated fatty acyl CoA + NADP+ (EC 1.3.1.93)
   enzyme: very-long-chain enoyl-CoA reductase, encoded by Brara.C04138, Brara.I03785, Brara.I05591, Brara.J00068, Brara.J02699, Brara.A02405

Genes (60): Brara.A00395, Brara.A03665, Brara.A03666, Brara.B00145, Brara.B01798, Brara.B02422, Brara.B03471, Brara.C03155, Brara.C04138, Brara.C04403, Brara.D01590, Brara.D01714, Brara.E00109, Brara.E03279, Brara.F00474, Brara.F01375, Brara.F03791, Brara.G00331, Brara.G00373, Brara.G01390, Brara.G02418, Brara.G02519, Brara.G03319, Brara.H01198, Brara.H01199, Brara.H02902, Brara.I00991, Brara.I03084, Brara.I04402, Brara.I04736, Brara.I05591, Brara.J00068, Brara.J00238, Brara.J02699, Brara.J02730, Brara.K00357, Brara.K01290, Brara.A01343, Brara.A01410, Brara.C00077, Brara.D02282, Brara.E00757, Brara.H00278, Brara.H01144, Brara.I01291, Brara.I01308, Brara.I02332, Brara.I03041, Brara.J00692, Brara.J02772, Brara.J02869, Brara.K00738, Brara.B01072, Brara.C00423, Brara.J02305, Brara.J01395, Brara.G03411, Brara.C01045, Brara.I03785, Brara.A02405

Pathway name: very long chain fatty acid biosynthesis I

Identifier: PWY-5080
Synonyms: VLCFAs biosynthesis I; VLCFAs biosynthesis
Pathway class: Fatty Acid Biosynthesis
Evidence in the reference record: computational

Summary (from the reference record of this pathway):
A significant amount of the fatty acids synthesized in animals by the cytosolic enzyme complex fatty acid synthase (FAS) or taken up by the diet are further elongated into very long chain fatty acids (VLCFAs), which are at least 22 carbons in length. VLCFAs are also important in plants, where they are the main constituents of hydrophobic polymers (such as cuticular waxes, seed oils and membrane sphigolipids) that prevent dessication at the leaf surface and provide stability to pollen grains [PMID 15277688]. VLCFAs are synthesized in the endoplasmic reticulum by sequential addition of C2 moieties from malonyl-CoA to preformed C18 acyl groups derived from the de novo fatty acid biosynthesis pathway. Each elongation cycle is composed of 4 reactions, similar to that of de novo fatty acid biosynthesis, condensation of a long-chain acyl-CoA and malonyl-CoA to form a 3-oxoacyl-CoA, reduction to a 3-hydroxyacyl-CoA, dehydration to a trans-2,3-dehydroacyl-CoA, and a final reduction to yield a chain-elongated fatty acyl-CoA [PMID 16564093]. Unlike in de novo fatty acid biosynthesis, malonyl-CoA rather than a malonyl-[acp] is used in the condensing reaction. The elongation cycle is catalyzed by a membrane-bound enzyme complex, the elongase [PMID 10907783], which is composed of four enzymes, 3-ketoacyl-CoA synthase or condensing enzyme [PMID 11341960], 3-ketoacyl-CoA reductase, 3-hydroxyacyl-CoA dehydratase and enoyl-CoA reductase [PMID 15829606]. Substrate and tissue specificity of VLCFAs elongation is determined by the condensing enzyme, which catalyzes the rate-limiting reaction. Both saturated and unsaturated fatty acids are elongated via this pathway. Both NADPH and NADH were shown used as the effective reducing power in the two reduction steps, however in many reported cases NADPH is the 'preferred' reductant (reviewed in [PMID 8190743] and [PMID 16564093]).
